Valine, leucine and isoleucine degradation in Kriegella aquimaris DSM 19886
Subsystem of EMBL GEMs Kriegella aquimaris DSM 19886, a genome-scale metabolic model of Kriegella aquimaris DSM 19886. It holds 4 reactions and 2 genes.
The model file names no subsystems; reactions are grouped by the subsystem or pathway that their identifiers have in BiGG, VMH, KEGG or MetaCyc, so a group may be only a fragment of its pathway.

1. 3-hydroxyacyl-CoA dehydratase (3-hydroxyisobutyryl-CoA) (mitochondria), EC 4.2.1.17
   H2O + 2-Methylprop-2-enoyl-CoA -> (S)-3-Hydroxyisobutyryl-CoA  (cytosol)

2. 2 Methylprop 2 enoyl CoA  2 Methylbut 2 enoyl CoA, EC 4.2.1.17
   H2O + Trans-2-Methylbut-2-enoyl-CoA <-> (S)-3-Hydroxy-2-methylbutyryl-CoA  (cytosol)

3. 3 hydroxyacyl CoA dehydrogenase  2 Methylacetoacetyl CoA, EC 1.1.1.35
   NAD+ + (S)-3-Hydroxy-2-methylbutyryl-CoA <-> H+ + NADH + 2-Methyl-3-acetoacetyl-CoA  (cytosol)
   Genes: WP_089887775.1

4. 2-Methylacetyl-CoA thiolase, EC 2.3.1.9
   CoA + 2-Methyl-3-acetoacetyl-CoA -> Acetyl-CoA + Propanoyl-CoA  (cytosol)
   Genes: WP_089887778.1